Flagellar assembly - Streptomyces viridosporus
KEGG pathway svd02040
Organism: Streptomyces viridosporus (Prokaryotes > Bacteria > Actinomycetota > Streptomyces)
The steps and any description are KEGG's general ones. This genome's genes are matched to them by orthology.
Class: Cellular Processes > Cell motility

[Genes]
- CP969_27975: RNA polymerase sigma factor [K03086]
- CP969_12640: RNA polymerase sigma factor [K03086]
- CP969_13500: RNA polymerase sigma factor [K03086]
- whiG (CP969_27105): RNA polymerase sigma factor WhiG [K02405]
